Organism: Thermoanaerobacterium saccharolyticum JW/SL-YS485. Proteins placed by automatic annotation (unreviewed entries).

Other members. Genes: Tsac_0927 (I3VTU8), Tsac_2234 (I3VXJ3), Tsac_2241 (I3VXK0)

Pathway: Fe-Mo cofactor biosynthesis (cofactor biosynthesis) in Thermoanaerobacterium saccharolyticum JW/SL-YS485.
